Cell cycle organisation > organelle division > plastid division > peptidoglycan system > GlcNAc:UDP-N-acetylmuramic acid pentapeptide-PP-undecaprenol formation > enzyme MraY
Trochodendron aralioides, MapMan bin assignment (PLAZA 5.0)

Identifier: 13.6.1.8.3.1
Parent bin: Cell cycle organisation > organelle division > plastid division > peptidoglycan system > GlcNAc:UDP-N-acetylmuramic acid pentapeptide-PP-undecaprenol formation

Genes assigned to this bin (1):
- TAR627G0203
